Organism: Spirosoma telluris. Proteins placed by automatic annotation (unreviewed entries).

Member: anhydro-N-acetylmuramic acid kinase (EC 2.7.1.170). Genes: anmK (HMF3257_25150, A0A327NQC5)
  1,6-anhydro-N-acetyl-beta-muramate + ATP + H2O = N-acetyl-D-muramate 6-phosphate + ADP + H(+) [RHEA:24952]

Pathway: peptidoglycan recycling (cell wall biogenesis) in Spirosoma telluris.
